One subsystem of EMBL GEMs Clostridium uliginosum DSM 12992, a genome-scale metabolic model of Clostridium uliginosum DSM 12992: 3 reactions and 5 genes.
The model file names no subsystems; reactions are grouped by the subsystem or pathway that their identifiers have in BiGG, VMH, KEGG or MetaCyc, so a group may be only a fragment of its pathway.

reaction | equation | compartment | EC | gene rule | PMID
Phenylacetate-CoA ligase (hydroxyphenylacetate) | ATP + CoA + 4-Hydroxyphenylacetate -> AMP + Diphosphate + 4 Hydroxyphenylacetyl CoA C29H42N7O18P3S | cytosol | 6.2.1.- | WP_090094466.1 | -
Pyridoxal-5-phosphate synthase | Glyceraldehyde 3-phosphate + L-Glutamine + Alpha-D-Ribose 5-phosphate -> L-Glutamate + H+ + 3 H2O + Phosphate + Pyridoxal 5'-phosphate | cytosol | - | WP_090087879.1 and WP_090087881.1 | -
Ornithine transacetylase | N2-Acetyl-L-ornithine + L-Glutamate <-> N-Acetyl-L-glutamate + Ornithine | cytosol | 2.3.1.35 | WP_090090656.1 or WP_090092684.1 | -

Subsystem: Amino Acid Metabolism